Oxidative phosphorylation in Robertmurraya kyonggiensis

Class: Energy metabolism. Proteins placed by automatic annotation (unreviewed entries).

Member: cytochrome-c oxidase (EC 7.1.1.9). Genes: ctaD (FA727_02965, A0A4V5P1R7)
  4 Fe(II)-[cytochrome c] + O2 + 8 H(+)(in) = 4 Fe(III)-[cytochrome c] + 2 H2O + 4 H(+)(out) [RHEA:11436]
Member: cytochrome-c oxidase (EC 7.1.1.9). Genes: qoxB (FA727_07700, A0A4U1DBH8)
  4 Fe(II)-[cytochrome c] + O2 + 8 H(+)(in) = 4 Fe(III)-[cytochrome c] + 2 H2O + 4 H(+)(out) [RHEA:11436]
  2 a quinol + O2 = 2 a quinone + 2 H2O [RHEA:55376]
